Organism: Acer truncatum
Source: MapMan bin assignment (PLAZA 5.0)

Genes assigned to this bin (5):
Atru.chr7.2019, Atru.chr2.113, Atru.chr8.2347, Atru.chr6.3035, Atru.chr12.1763

MapMan bin: Protein modification > phosphorylation > protein serine/threonine phosphatase superfamily > PPM/PP2C Mn/Mg-dependent phosphatase families > clade E phosphatase
Identifier: 18.4.25.2.5
Parent bin: Protein modification > phosphorylation > protein serine/threonine phosphatase superfamily > PPM/PP2C Mn/Mg-dependent phosphatase families
